One subsystem of EMBL GEMs Pontibacter indicus LP100, a genome-scale metabolic model of Pontibacter indicus LP100: 3 reactions and 3 genes.
The model file names no subsystems; reactions are grouped by the subsystem or pathway that their identifiers have in BiGG, VMH, KEGG or MetaCyc, so a group may be only a fragment of its pathway.

reaction | equation | compartment | EC | gene rule | PMID
Adenylate kinase (Inorganic triphosphate) | AMP + Inorganic triphosphate <=> ADP + Diphosphate | cytosol | 2.7.4.3 | WP_076671952.1 | -
CTP synthase  NH3 | ATP + Ammonium + UTP => ADP + CTP + 2 H+ + Phosphate | cytosol | 6.3.4.2 | WP_076665820.1 | -
5-Methylcytosine aminohydrolase | H+ + H2O + 5-Methylcytosine <=> Ammonium + Thymine | cytosol | 3.5.4.1 | WP_076672112.1 | -

Genes: WP_076671952.1, WP_076665820.1, WP_076672112.1

Subsystem: Nucleotide Metabolism